Chloroalkane and chloroalkene degradation in Streptococcus halitosis
Subsystem of 2172545.9 (emmamglass/ProbioticsAndWomensHealth), a genome-scale metabolic model of Streptococcus halitosis. It holds 4 reactions and 4 genes.
The model file names no subsystems; reactions are grouped by the subsystem or pathway that their identifiers have in BiGG, VMH, KEGG or MetaCyc, so a group may be only a fragment of its pathway.
The model names genes by KEGG entries, such as dia:Dtpsy_1592. These are probably homologs, not this organism's own genes.

1. cis-1,3-Dichloropropene chlorohydrolase (rxn03669_c), EC 3.8.1.5
   cis-1,3-Dichloropropene + H2O <=> H+ + Cl- + cis-3-Chloro-2-propene-1-ol  (cytosol)
   Genes: dia:Dtpsy_1592

2. 1,2-Dichloroethane halidohydrolase (rxn03596_c), EC 3.8.1.5
   Dutch liquid + H2O <=> 2-Chloroethanol + H+ + Cl-  (cytosol)
   Genes: dia:Dtpsy_1592

3. trans-1,3-Dichloropropene chlorohydrolase (rxn03668_c), EC 3.8.1.5
   trans-1,3-Dichloropropene + H2O <=> trans-3-Chloro-2-propene-1-ol + H+ + Cl-  (cytosol)
   Genes: dia:Dtpsy_1592

4. cis-3-Chloro-2-propene-1-ol:NAD+ oxidoreductase (rxn14089_c), EC 1.1.1.1
   cis-3-Chloro-2-propene-1-ol + NAD <=> cis-3-Chloroallyl aldehyde + NADH + H+  (cytosol)
   Genes: spn:SP_1855 or sang:SAIN_0081 or sor:SOR_1794